EMBL GEMs Streptomyces tsukubensis F601: Sulfur metabolism
Organism: Streptomyces tsukubensis F601
6 reactions and 4 genes.
The model file names no subsystems; reactions are grouped by the subsystem or pathway that their identifiers have in BiGG, VMH, KEGG or MetaCyc, so a group may be only a fragment of its pathway.

1. FMNH2 dependent monooxygenase
   Reduced FMN + O2 + Taurine -> Aminoacetaldehyde + FMN + H+ + H2O + Sulfite  (cytosol)
   Genes: WP_077973388.1

2. Aminoacetaldehyde oxidation
   Aminoacetaldehyde + H2O + Nicotinamide adenine dinucleotide -> Glycine + 2 H+ + Nicotinamide adenine dinucleotide - reduced  (cytosol)
   Genes: WP_077973306.1

3. Sulfite reductase (NADPH2), EC 1.8.1.2
   5 H+ + 3 Nicotinamide adenine dinucleotide phosphate - reduced + Sulfite -> 3 H2O + Hydrogen sulfide + 3 Nicotinamide adenine dinucleotide phosphate  (cytosol)

4. Thiosulfate Reductase, EC 2.8.1.3
   2 Reduced glutathione + Thiosulfate <-> Oxidized glutathione + Hydrogen sulfide + Sulfite  (cytosol)

5. MSHAMID
   H2O + Bimane conjugated mycothiol (mtb) -> 1D-myo-inositol 2-deoxy-D-glucopyranoside + Acetyl-cystine-bimane  (cytosol)
   Genes: WP_077966444.1

6. Mycothiol synthase
   Acetyl-CoA + Cys-1D-myo-inositol 2-deoxy-D-glucopyranoside -> Coenzyme A + Mycothiol (reduced)  (cytosol)
   Genes: WP_077968791.1

Genes: WP_077973306.1, WP_077973388.1, WP_077966444.1, WP_077968791.1